Organism: Bizionia argentinensis JUB59. Proteins placed by automatic annotation (unreviewed entries).

Sub-pathway: S-adenosyl-L-methionine from L-methionine
Step 1 of 1: methionine adenosyltransferase (EC 2.5.1.6). Genes: metK (BZARG_1360, G2EDL0)
  L-methionine + ATP + H2O = S-adenosyl-L-methionine + phosphate + diphosphate [RHEA:21080]

Pathway: S-adenosyl-L-methionine biosynthesis (amino-acid biosynthesis) in Bizionia argentinensis JUB59.
